Organism: Cryptobacterium curtum DSM 15641, genome GCF_000023845.1 (Actinomycetota); 7 of 12 orthologous groups of one pathway present.

- MenF, Isochorismate synthase (COG1169; EC 5.4.4.2): CCUR_RS06980 (WP_015778941.1, 418 aa)
  chorismate = isochorismate
- MenD, 2-succinyl-5-enolpyruvyl-6-hydroxy-3-cyclohexene-1-carboxylate synthase (COG1165; EC 2.2.1.9): CCUR_RS06975 (WP_015778940.1, 853 aa)
  isochorismate + 2-oxoglutarate + H(+) = 5-enolpyruvoyl-6-hydroxy-2-succinyl-cyclohex-3-ene-1-carboxylate + CO2
- MenH, 2-succinyl-6-hydroxy-2,4-cyclohexadiene-1-carboxylate synthase (COG0596; EC 4.2.99.20): CCUR_RS02160 (WP_245526103.1, 298 aa), CCUR_RS06970 (WP_083771599.1, 380 aa)
  5-enolpyruvoyl-6-hydroxy-2-succinyl-cyclohex-3-ene-1-carboxylate = (1R,6R)-6-hydroxy-2-succinyl-cyclohexa-2,4-diene-1-carboxylate + pyruvate
- MenE/FadK, O-succinylbenzoic acid-CoA ligase (COG0318; EC 6.2.1.26): CCUR_RS04295 (WP_245526086.1, 552 aa), CCUR_RS04480 (WP_083771579.1, 627 aa), CCUR_RS07360 (WP_015778937.1, 1027 aa)
  2-succinylbenzoate + ATP + CoA = 2-succinylbenzoyl-CoA + AMP + diphosphate
- MenB, 1,4-dihydroxy-2-naphthoyl-CoA synthase (COG0447; EC 4.1.3.36): CCUR_RS06965 (WP_015778938.1, 279 aa)
  2-succinylbenzoyl-CoA + H(+) = 1,4-dihydroxy-2-naphthoyl-CoA + H2O
- MenA, 1,4-dihydroxy-2-naphthoate polyprenyltransferase (COG1575; EC 2.5.1.74): CCUR_RS03635 (WP_012803127.1, 323 aa)
  an all-trans-polyprenyl diphosphate + 1,4-dihydroxy-2-naphthoate + H(+) = a 2-demethylmenaquinol + CO2 + diphosphate
- MtnN, Futalosine hydrolase (COG0775; EC 3.2.2.26): CCUR_RS05490 (WP_015778660.1, 242 aa)
  futalosine + H2O = dehypoxanthine futalosine + hypoxanthine
Not found in this genome: MenC (COG1441), FadM (COG0824), MqnA (COG1427), Add (COG1816), MqnD (COG2107)

Pathway or system: Menaquinone biosynthesis.
